# Ascorbate and aldarate metabolism - Naumovozyma dairenensis
KEGG pathway ndi00053
Organism: Naumovozyma dairenensis (Eukaryotes > Fungi > Ascomycetes > Saccharomycetes)
Projected from a reference pathway through KEGG orthologs, so not all of it need apply to this organism.
Class: Metabolism > Carbohydrate metabolism

[Reactions]
* D-Glucuronate <=> L-Gulonate. L-Gulonate + NADP+ <=> D-Glucuronate + NADPH + H+ (R01481, EC 1.1.1.2). Catalysed by alcohol dehydrogenase (NADP+): NDAI0A08470 (NDAI_0A08470), NDAI0G04880 (NDAI_0G04880), NDAI0H02940 (NDAI_0H02940), NDAI0H02950 (NDAI_0H02950).
* D-Glucuronolactone <=> D-Glucarate. D-Glucuronolactone + NAD+ + 2 H2O <=> D-Glucarate + NADH + H+ (R02957, EC 1.2.1.3). Catalysed by aldehyde dehydrogenase (NAD+): NDAI0A03250 (NDAI_0A03250), NDAI0A08890 (NDAI_0A08890), NDAI0E02900 (NDAI_0E02900), NDAI0E04930 (NDAI_0E04930), NDAI0H02390 (NDAI_0H02390), NDAI0H03250 (NDAI_0H03250).
* 2,5-Dioxopentanoate <=> 2-Oxoglutarate. 2,5-Dioxopentanoate + NADP+ + H2O <=> 2-Oxoglutarate + NADPH + H+ (R00264, EC 1.2.1.3). Catalysed by aldehyde dehydrogenase (NAD+): NDAI0A03250, NDAI0A08890, NDAI0E02900, NDAI0E04930, NDAI0H02390, NDAI0H03250.
* D-Arabinose <=> D-Arabinono-1,4-lactone. D-Arabinose + NAD+ <=> D-Arabinono-1,4-lactone + NADH + H+ (R01574, EC 1.1.1.116, 1.1.1.117). Catalysed by D-arabinose 1-dehydrogenase: NDAI0B01300 (NDAI_0B01300); D-arabinose 1-dehydrogenase: NDAI0A07000 (NDAI_0A07000).
* D-Arabinono-1,4-lactone => Dehydro-D-arabinono-1,4-lactone. D-Arabinono-1,4-lactone + Oxygen <=> Dehydro-D-arabinono-1,4-lactone + Hydrogen peroxide (R02715, EC 1.1.3.37). Catalysed by D-arabinono-1,4-lactone oxidase: NDAI0K00250 (NDAI_0K00250).
* D-Arabinose <=> D-Arabinono-1,4-lactone. D-Arabinose + NADP+ <=> D-Arabinono-1,4-lactone + NADPH + H+ (R01575, EC 1.1.1.117). Catalysed by D-arabinose 1-dehydrogenase: NDAI0A07000.
